Exchange/demand reaction in Eubacterium biforme DSM 3989
Subsystem of AGORA2 Eubacterium biforme DSM 3989, a genome-scale metabolic model of Eubacterium biforme DSM 3989, version 2.01. It holds 114 reactions and 113 genes.

1. Demand for ATP, Cytosolic
   ATP + H2O -> ADP + H+ + phosphate  (cytosol)
   MetaNetX MNXR892

2. DNA replication
   -> DNA replication  (cytosol)
   Genes: (518637.5.peg.1000 and 518637.5.peg.339) or 518637.5.peg.1052 or 518637.5.peg.1092 or 518637.5.peg.1169 or (518637.5.peg.1251 and 518637.5.peg.1252 and 518637.5.peg.1780 and 518637.5.peg.1921 and 518637.5.peg.1926) or 518637.5.peg.15 or 518637.5.peg.1592 or (518637.5.peg.1682 and 518637.5.peg.701 and 518637.5.peg.702) or 518637.5.peg.1721 or (518637.5.peg.1725 and 518637.5.peg.1726 and 518637.5.peg.1729 and 518637.5.peg.1730 and 518637.5.peg.870 and 518637.5.peg.871) or 518637.5.peg.1937 or 518637.5.peg.533 or 518637.5.peg.544 or 518637.5.peg.572 or 518637.5.peg.606 or (518637.5.peg.765 and 518637.5.peg.770) or 518637.5.peg.784

3. Protein biosynthesis
   -> Protein biosynthesis  (cytosol)
   Genes: 518637.5.peg.1072 and 518637.5.peg.1101 and 518637.5.peg.1148 and 518637.5.peg.1173 and 518637.5.peg.1174 and 518637.5.peg.1177 and 518637.5.peg.1202 and 518637.5.peg.1211 and 518637.5.peg.1213 and 518637.5.peg.1219 and 518637.5.peg.1257 and 518637.5.peg.1260 and 518637.5.peg.1261 and 518637.5.peg.136 and 518637.5.peg.145 and 518637.5.peg.1723 and 518637.5.peg.1735 and 518637.5.peg.1745 and 518637.5.peg.177 and 518637.5.peg.1776 and 518637.5.peg.1846 and 518637.5.peg.1847 and 518637.5.peg.1851 and 518637.5.peg.1934 and 518637.5.peg.1942 and 518637.5.peg.1946 and 518637.5.peg.2044 and 518637.5.peg.2049 and 518637.5.peg.2123 and 518637.5.peg.2278 and 518637.5.peg.2279 and 518637.5.peg.2280 and 518637.5.peg.2282 and 518637.5.peg.2283 and 518637.5.peg.2300 and 518637.5.peg.2301 and 518637.5.peg.299 and 518637.5.peg.300 and 518637.5.peg.320 and 518637.5.peg.338 and 518637.5.peg.690 and 518637.5.peg.691 and 518637.5.peg.713 and 518637.5.peg.724 and 518637.5.peg.726 and 518637.5.peg.766 and 518637.5.peg.769 and 518637.5.peg.771 and 518637.5.peg.794 and 518637.5.peg.812 and 518637.5.peg.813 and 518637.5.peg.814 and 518637.5.peg.815 and 518637.5.peg.816 and 518637.5.peg.817 and 518637.5.peg.818 and 518637.5.peg.819 and 518637.5.peg.820 and 518637.5.peg.821 and 518637.5.peg.822 and 518637.5.peg.823 and 518637.5.peg.824 and 518637.5.peg.825 and 518637.5.peg.826 and 518637.5.peg.827 and 518637.5.peg.828 and 518637.5.peg.829 and 518637.5.peg.830 and 518637.5.peg.831 and 518637.5.peg.856 and 518637.5.peg.866 and 518637.5.peg.867

4. RNA transcription
   -> RNA transcription  (cytosol)
   Genes: (518637.5.peg.1195 and 518637.5.peg.1231 and 518637.5.peg.1593 and 518637.5.peg.1736 and 518637.5.peg.1943 and 518637.5.peg.2232 and 518637.5.peg.344 and 518637.5.peg.730 and 518637.5.peg.741 and 518637.5.peg.742) or (518637.5.peg.1195 and 518637.5.peg.1231 and 518637.5.peg.1593 and 518637.5.peg.1736 and 518637.5.peg.1943 and 518637.5.peg.2232 and 518637.5.peg.344 and 518637.5.peg.741 and 518637.5.peg.742 and 518637.5.peg.809)

Boundary reactions, cytosol, leaves the system: Hydroquinone; Sodium; teichuronic acid (GlcA + GalNac, 45 repeating unit).

Boundary reactions, cytosol, both ways: 4,5-dihydroxy-2,3-pentanedione; Produced biomass; Peptidoglycan polymer (n-1 subunits).

Boundary reactions, extracellular space, both ways: meso-2,6-Diaminoheptanedioate; 4-Amino-5-hydroxymethyl-2-methylpyrimidine; 7-Aminoclonazepam; chenodeoxycholate; Acetate; Acetaldehyde; N-acetyl-D-glucosamine; L-alanyl-L-aspartate; L-alanyl-L-glutamine; L-alanyl-L-glutamate; L-alanylglycine; L-alanyl-L-histidine; L-alanyl-L-leucine; L-alanyl-L-threonine; Allantoin; 7-Amino Nitrozepam; L-arabinose; Arbutin; L-arginine; Arsenobetaine; Butyrate; calcium(2+); Cadmium; cellobiose; L-cysteinylglycine; Chloramphenicol; Cholate; Chloride; Carbon dioxide; Co2+; cytosine; Cu2+; Clonazepam; glycochenodeoxycholate; Ethanol; Fe2+; Fe3+; Folate; Formate; D-Galactose; glycocholate; D-glucose; L-glutamate; Glycine; Glycyl-L-asparagine; Glycyl-L-aspartate; glycine betaine; Glycerol; Gly-Cys; Glycyl-L-glutamine; Glycyl-L-glutamate; Glycylleucine; Glycyl-L-methionine; Glycylphenylalanine; Glycylproline; Glycyl-L-tyrosine; proton; Hydrogen; Water; Hg2+; Hypoxanthine; L-isoleucine; potassium; L-lactate; Lactulose; Lactose; L-leucine; L-lysine; Maltose; D-Mannose; D-Methionine; L-methionine; L-methionyl-L-alanine; L-Methionine Sulfoxide; magnesium; Mn2+; D-Mannitol; Sodium; Nicotinate; Nitrosochloramphenicol; Ammonium; Nitrazepam, Benzalin, Neozepam; O2; Lead; L-phenylalanine; hydrogenphosphate; (R)-Pantothenate; L-proline; Putrescine; Pyridoxal; Pyruvate; Riboflavin; Salicin; L-serine; sulfate; Spermidine; Taurine; taurocholate; taurochenodeoxycholate; Thiamin; L-tryptophan; uracil; L-valine; Zinc.